A KEGG organism pathway
Organism: Algoriphagus sanaruensis (Prokaryotes > Bacteria > Bacteroidota > Algoriphagus)
Genes are placed on KEGG's reference pathway by orthology. The organism may not use every step.

Reaction sequence 1:
Step 1: Acetyl-CoA <=> Acetyl phosphate. Acetyl-CoA + Orthophosphate <=> CoA + Acetyl phosphate (R00230, EC 2.3.1.8). Catalysed by phosphate acetyltransferase: AO498_07525.
Step 2: Acetyl phosphate <=> Acetate. ATP + Acetate <=> ADP + Acetyl phosphate (R00315, EC 2.7.2.1). Catalysed by acetate kinase: AO498_07530.

Further reactions:
- Taurine => 5-L-Glutamyl-taurine. (5-L-Glutamyl)-peptide + Taurine <=> Peptide + 5-L-Glutamyl-taurine (R01687, EC 2.3.2.2). Catalysed by gamma-glutamyltranspeptidase / glutathione hydrolase: AO498_11250, AO498_11400.
- L-Alanine <=> Pyruvate. L-Alanine + NAD+ + H2O <=> Pyruvate + Ammonia + NADH + H+ (R00396, EC 1.4.1.1). Catalysed by alanine dehydrogenase: AO498_08150, AO498_09880.

This pathway is Taurine and hypotaurine metabolism - Algoriphagus sanaruensis.
KEGG pathway alm00430
Class: Metabolism > Metabolism of other amino acids

Modules complete in this genome:
- Phosphate acetyltransferase-acetate kinase pathway, acetyl-CoA => acetate (M00579)
